Transport reactions in the metabolic network maranas_iVS941_09292015 of Methanosarcina acetivorans (strain ATCC 35395 / DSM 2834 / JCM 12185 / C2A)

- Glycoaldehydye reversible transport (GCALDt): glycolaldehyde [extracellular region] <=> glycolaldehyde [cytoplasm]
- Glycine betaine transport via ABC system (GLYBabc): ATP [cytoplasm] + glycine betaine [extracellular region] + H2O [cytoplasm] => ADP [cytoplasm] + H(+) [cytoplasm] + glycine betaine [cytoplasm] + phosphate [cytoplasm]. Genes: MA0282 or MA0323 or MA1235 or MA2145 or MA2282 or MA3903 or MA0063 or MA1120 or MA1747 or MA2110 or (MA2146 and MA2147 and MA4321) or MA2275 or MA2478 or MA3171 or MA3582 or MA3957 or MA3960 or MA4253
- GLYt4r (GLYt4r): Na(+) [extracellular region] + glycine [extracellular region] <=> Na(+) [cytoplasm] + glycine [cytoplasm]. Genes: MA2837
- H2St (H2St): hydrogen sulfide [extracellular region] <=> hydrogen sulfide [cytoplasm]
- Hydrogen transport (H2td): H2 [extracellular region] <=> H2 [cytoplasm]
- H+/K+ gastric/non-gastric P-ATPase and ABC ATPase (HKt): ATP [cytoplasm] + K(+) [extracellular region] + H2O [cytoplasm] => ADP [cytoplasm] + H(+) [cytoplasm] + K(+) [cytoplasm] + phosphate [cytoplasm]. Genes: MA3999. EC 7.2.2.6
- IND3ACt2r (IND3ACt2r): H(+) (translocated) [extracellular region] + (indol-3-yl)acetate [extracellular region] <=> H(+) (translocated) [cytoplasm] + (indol-3-yl)acetate [cytoplasm]
- Potassium reversible transport via proton symport (Kt2/Kt2r): H(+) (translocated) [extracellular region] + K(+) [extracellular region] <=> H(+) (translocated) [cytoplasm] + K(+) [cytoplasm]. Genes: MA1481 or MA1483 or MA2209 or MA3108 or MA3981 or MA3179
- Methanol diffusion (MEOHt2): methanol [extracellular region] <=> methanol [cytoplasm]
- Magnesium transport via ABC system (MG2abc): ATP [cytoplasm] + Mg(2+) [extracellular region] + H2O [cytoplasm] => ADP [cytoplasm] + H(+) [cytoplasm] + Mg(2+) [cytoplasm] + phosphate [cytoplasm]. Genes: MA2833 or MA1678 or MA2501 or MA4082 or MA4378. EC 7.2.2.14
- Magnesium transport in/out via permease (no H+) (MGt5): Mg(2+) [extracellular region] <=> Mg(2+) [cytoplasm]. Genes: MA1436 or MA1437 or MA1721
- Manganese transport via ABC system (MNabc): ATP [cytoplasm] + Mn(2+) [extracellular region] + H2O [cytoplasm] => ADP [cytoplasm] + H(+) [cytoplasm] + Mn(2+) [cytoplasm] + phosphate [cytoplasm]. Genes: MA0023 and MA0024 and MA0025. EC 7.2.2.5
- Sodium proton antiporter HNA is 11 (MRP/NAt3_1): H(+) (translocated) [extracellular region] + Na(+) [cytoplasm] <=> H(+) (translocated) [cytoplasm] + Na(+) [extracellular region]. Genes: MA2633 or MA3020 or MA4083
- NACUP (NACUP): nicotinate [extracellular region] => nicotinate [cytoplasm]
- Ammonia reversible transport (NH4t): NH4(+) [extracellular region] <=> NH4(+) [cytoplasm]. Genes: MA3917 or MA3918 or MA4207
- Nickel transport in/out via permease(noH+) (NIt5): Ni(2+) [extracellular region] <=> Ni(2+) [cytoplasm]. Genes: MA1721
- Nickel transport via ABC system (NIabc): ATP [cytoplasm] + Ni(2+) [extracellular region] + H2O [cytoplasm] => ADP [cytoplasm] + H(+) [cytoplasm] + Ni(2+) [cytoplasm] + phosphate [cytoplasm]. Genes: 45 alternative complexes formed from MA2478, MA4253, MA0298, MA4598, MA0299, MA4251, MA0300, MA4250, MA0301, MA4247, MA0302, MA0697, MA0698, MA0844, MA0878, MA0879, MA0880, MA0881, MA0883, MA1244, MA1245, MA1246, MA1247, MA1249, MA1250, MA2474, MA2479, MA3046, MA3047, MA3048, MA3049, MA3050, MA3455, MA3456, MA3457, MA3458, MA3461, MA3462, MA3463, MA3464, MA3905, MA3906, MA3907, MA3908, MA3909, MA4252, MA4597. EC 3.6.3.24
- NaKt (NaKt): ATP [cytoplasm] + Na(+) [cytoplasm] + K(+) [extracellular region] + H2O [cytoplasm] => ADP [cytoplasm] + H(+) [cytoplasm] + Na(+) [extracellular region] + K(+) [cytoplasm] + phosphate [cytoplasm]. Genes: MA2833 or MA1678 or MA2501 or MA4082 or MA4378. EC 3.6.3.9
- Phosphate transport via ABC system (PIabc): ATP [cytoplasm] + phosphate [extracellular region] + H2O [cytoplasm] => ADP [cytoplasm] + H(+) [cytoplasm] + 2 phosphate [cytoplasm]. Genes: (MA0887 and MA3094) or (MA0888 and MA0889 and MA0890). EC 7.3.2.1
- Pyruvate transport in via proton symport (PYRt2): H(+) (translocated) [extracellular region] + pyruvate [extracellular region] <=> H(+) (translocated) [cytoplasm] + pyruvate [cytoplasm]
- Riboflavin transport in via proton symport (RIBFLVt2): H(+) (translocated) [extracellular region] + riboflavin [extracellular region] => H(+) (translocated) [cytoplasm] + riboflavin [cytoplasm]
- SO3t (SO3t): H(+) (translocated) [extracellular region] + sulfite [extracellular region] <=> H(+) (translocated) [cytoplasm] + sulfite [cytoplasm]
- Sulfate transport in via proton symport (SO4t2): H(+) (translocated) [extracellular region] + sulfate [extracellular region] => H(+) (translocated) [cytoplasm] + sulfate [cytoplasm]. Genes: MA1999
- Sulfate transport via ABC system (SULabc): ATP [cytoplasm] + sulfate [extracellular region] + H2O [cytoplasm] => ADP [cytoplasm] + H(+) [cytoplasm] + sulfate [cytoplasm] + phosphate [cytoplasm]. Genes: (MA0063 and MA0324) or MA0282 or MA0323 or MA0325 or MA1235 or (MA1236 and MA2280) or MA1237 or MA2145 or MA2280 or MA2281 or MA2282 or MA3902 or MA3903. EC 7.3.2.3
- Sulfur diffusion (St): sulfur [extracellular region] <=> sulfur [cytoplasm]
- Thiamine transport via ABC system (THMabc): ATP [cytoplasm] + thiamine [extracellular region] + H2O [cytoplasm] => ADP [cytoplasm] + H(+) [cytoplasm] + thiamine [cytoplasm] + phosphate [cytoplasm]. EC 7.6.2.15
- TMAt2 (TMAt2): H(+) (translocated) [extracellular region] + trimethylamine [extracellular region] <=> H(+) (translocated) [cytoplasm] + trimethylamine [cytoplasm]. Genes: MA0530 or MA0929
- Thiosulfate transport via ABC system (TSULabc): thiosulfate [extracellular region] + ATP [cytoplasm] + H2O [cytoplasm] => thiosulfate [cytoplasm] + ADP [cytoplasm] + H(+) [cytoplasm] + phosphate [cytoplasm]. Genes: (MA0063 and MA0324) or MA0282 or MA0323 or MA0325 or MA1235 or (MA1236 and MA2280) or MA1237 or MA2145 or MA2280 or MA2281 or MA2282 or MA3902 or MA3903. EC 7.3.2.3
- UNK CBL1DEGt (UNK_CBL1DEGt): Unknown degradation product of cbl1 for adocbl-HBI synthesis [extracellular region] <=> Unknown degradation product of cbl1 for adocbl-HBI synthesis [cytoplasm]
- UNK RBFDEGt (UNK_RBFDEGt): Unknown riboflavin degradation product [extracellular region] <=> Unknown riboflavin degradation product [cytoplasm]
- Zinc transport via ABC system (ZNabc): ATP [cytoplasm] + Zn(2+) [extracellular region] + H2O [cytoplasm] => ADP [cytoplasm] + Zn(2+) [cytoplasm] + H(+) [cytoplasm] + phosphate [cytoplasm]. Genes: MA0023 and MA0024 and MA0025. EC 7.2.2.20
- MMAt (MMAt): H(+) (translocated) [extracellular region] + methylamine [extracellular region] <=> H(+) (translocated) [cytoplasm] + methylamine [cytoplasm]. Genes: MA0143
- MTSPCMMT (MTSPCMMT): 10 5,6,7,8-tetrahydrosarcinapterin [cytoplasm] + 17 Na(+) [extracellular region] + 10 methyl-coenzyme M [cytoplasm] <=> 17 Na(+) [cytoplasm] + 10 5-methyltetrahydrosarcinapterin [cytoplasm] + 10 coenzyme M [cytoplasm]. Genes: (MA0269 and MA0273 and MA0274 and MA0275 and MA0276 and MA1805) or MA0272 or MA1804
- HDR (HDR): 9 H(+) (translocated) [cytoplasm] + 5 Heterodisulfide [cytoplasm] + 5 Methanophenazine (reduced) [cytoplasm] => 9 H(+) (translocated) [extracellular region] + 5 coenzyme M [cytoplasm] + 5 Methanophenazine (oxidized) [cytoplasm] + 5 coenzyme B [cytoplasm]. Genes: (MA0526 and MA4236 and MA4237) or (MA0687 and MA4630) or MA0688 or MA2868 or (MA3126 and MA3128) or MA4410
- Pyrophosphate energized proton pump (PPA_1): H(+) (translocated) [cytoplasm] + diphosphate [cytoplasm] + H2O [cytoplasm] => H(+) (translocated) [extracellular region] + H(+) [cytoplasm] + 2 phosphate [cytoplasm]. Genes: MA3879 or MA3880. EC 7.1.3.1
- N2tr (N2tr): N2 [extracellular region] <=> N2 [cytoplasm]
- PACt2r (PACt2r): H(+) (translocated) [extracellular region] + 2-phenylacetate [extracellular region] <=> H(+) (translocated) [cytoplasm] + 2-phenylacetate [cytoplasm]
- Ydroxyphenylacetate transport in via proton symporter (HPACt2r): H(+) (translocated) [extracellular region] + 4-hydroxyphenylacetate [extracellular region] <=> H(+) (translocated) [cytoplasm] + 4-hydroxyphenylacetate [cytoplasm]
- ATP synthase (four protons for one ATP) (ATPS4r): 4 H(+) (translocated) [extracellular region] + ADP [cytoplasm] + H(+) [cytoplasm] + phosphate [cytoplasm] <=> 4 H(+) (translocated) [cytoplasm] + ATP [cytoplasm] + H2O [cytoplasm]. Genes: (MA2437 and MA4152 and MA4153 and MA4155 and MA4156 and MA4157 and MA4159 and MA4160) or MA4153 or MA4158. EC 7.1.2.2
- CH4t (CH4t): methane [extracellular region] <=> methane [cytoplasm]
- CO transporter via diffusion (COt): CO [extracellular region] <=> CO [cytoplasm]
- F4D (F4D): 9 H(+) (translocated) [cytoplasm] + 5 Methanophenazine (oxidized) [cytoplasm] + 5 Coenzyme ferredoxin 420-2 (reduced) [cytoplasm] => 9 H(+) (translocated) [extracellular region] + 5 Methanophenazine (reduced) [cytoplasm] + 5 Coenzyme ferredoxin 420-2 (oxidized) [cytoplasm]. Genes: (MA0978 and MA4372) or (MA1495 and MA1496 and MA1497 and MA1498) or (MA1499 and MA1500 and MA1501 and MA1502 and MA1503 and MA1504 and MA3732) or (MA1505 and MA4572) or (MA1506 and MA4368) or (MA1507 and MA4569) or MA1509
- D-gluconate transport via proton symport, reversible (GLCNt2r): H(+) (translocated) [extracellular region] + D-gluconate [extracellular region] <=> H(+) (translocated) [cytoplasm] + D-gluconate [cytoplasm]. Genes: MA0021
- Cob(1)alamin transport via ABC system (CBL1abc): Cbl [extracellular region] + ATP [cytoplasm] + H2O [cytoplasm] => ADP [cytoplasm] + Cbl [cytoplasm] + H(+) [cytoplasm] + phosphate [cytoplasm]. EC 3.6.3.33
- CBIabc (CBIabc): ATP [cytoplasm] + Cobinamide [extracellular region] + H2O [cytoplasm] => ADP [cytoplasm] + Cobinamide [cytoplasm] + H(+) [cytoplasm] + phosphate [cytoplasm]. EC 3.6.3.33
- 4-Aminobenzoate transport via symport (4ABZt2r): H(+) (translocated) [extracellular region] + 4-aminobenzoate [extracellular region] <=> H(+) (translocated) [cytoplasm] + 4-aminobenzoate [cytoplasm]
- Acetate reversible transport via proton symport (ACt2r): H(+) (translocated) [extracellular region] + acetate [extracellular region] <=> H(+) (translocated) [cytoplasm] + acetate [cytoplasm]
- H+-exporting ATPase (ATPS1): 2 H(+) (translocated) [cytoplasm] + ATP [cytoplasm] + H2O [cytoplasm] => 2 H(+) (translocated) [extracellular region] + ADP [cytoplasm] + H(+) [cytoplasm] + phosphate [cytoplasm]. Genes: MA2833 or MA1678 or MA4082 or MA4378. EC 7.1.2.1
- Biotin uptake (BTNt2i): H(+) (translocated) [extracellular region] + biotin [extracellular region] => H(+) (translocated) [cytoplasm] + biotin [cytoplasm]
- Calcium transport via ABC system (CA2abc): Ca(2+) [extracellular region] + ATP [cytoplasm] + H2O [cytoplasm] => ADP [cytoplasm] + Ca(2+) [cytoplasm] + H(+) [cytoplasm] + phosphate [cytoplasm]. Genes: MA2833 or MA1678 or MA2501 or MA4082 or MA4378. EC 3.6.3.8
- CAt6 (CAt6): Ca(2+) [extracellular region] + Na(+) [cytoplasm] <=> Ca(2+) [cytoplasm] + Na(+) [extracellular region]. Genes: MA2008 or MA2817
- CBL1HBIabc (CBL1HBIabc): ATP [cytoplasm] + Cob(I)alamin-HBI [extracellular region] + H2O [cytoplasm] => ADP [cytoplasm] + H(+) [cytoplasm] + Cob(I)alamin-HBI [cytoplasm] + phosphate [cytoplasm]
- Cadmium transport out via ABC system (CD2abc1): ATP [cytoplasm] + Cd(2+) [cytoplasm] + H2O [cytoplasm] => ADP [cytoplasm] + H(+) [cytoplasm] + Cd(2+) [extracellular region] + phosphate [cytoplasm]. Genes: MA0166 or MA1342 or MA3632. EC 7.2.2.21
- CD2abc2 (CD2abc2): ATP [cytoplasm] + Cd(2+) [extracellular region] + H2O [cytoplasm] => ADP [cytoplasm] + H(+) [cytoplasm] + Cd(2+) [cytoplasm] + phosphate [cytoplasm]. Genes: MA0166 or MA1342 or MA3632. EC 3.6.3.46
- Methanethiol diffusion (CH4St): methanethiol [extracellular region] <=> methanethiol [cytoplasm]
- Major Facilitator(MFS) (Clt): chloride [extracellular region] <=> chloride [cytoplasm]. Genes: MA3609
- CO2 transporter via diffusion (CO2t): CO2 [extracellular region] <=> CO2 [cytoplasm]
- Cobalt (Co+2) transport via diffusion (extracellular to cytoplasm) (COBALTt5): Co(2+) [extracellular region] <=> Co(2+) [cytoplasm]. Genes: MA1436 or MA1437 or MA1721
- Coabc (Coabc): ATP [cytoplasm] + Co(2+) [extracellular region] + H2O [cytoplasm] => ADP [cytoplasm] + H(+) [cytoplasm] + Co(2+) [cytoplasm] + phosphate [cytoplasm]. Genes: MA1747 or (MA0393 and MA4342) or MA0394 or (MA0394 and MA3553) or MA0870 or MA1418 or MA3551 or MA3552 or MA4020 or MA4021 or MA4341
- Copper export via ATPase (Cut1): ATP [cytoplasm] + Cu(2+) [cytoplasm] + H2O [cytoplasm] => ADP [cytoplasm] + H(+) [cytoplasm] + Cu(2+) [extracellular region] + phosphate [cytoplasm]. Genes: MA0166 or MA1342 or MA2833 or MA3632. EC 7.2.2.9
- Copper transport via ABC system (Cuabc): ATP [cytoplasm] + Cu(2+) [extracellular region] + H2O [cytoplasm] => ADP [cytoplasm] + H(+) [cytoplasm] + Cu(2+) [cytoplasm] + phosphate [cytoplasm]. Genes: MA3999. EC 3.6.3.4
- DMAt (DMAt): H(+) (translocated) [extracellular region] + dimethylamine [extracellular region] <=> H(+) (translocated) [cytoplasm] + dimethylamine [cytoplasm]. Genes: MA0143
- DMSt (DMSt): dimethyl sulfide [extracellular region] <=> dimethyl sulfide [cytoplasm]
- Ethanolamine transport inout via proton symport (ETHAt6): H(+) (translocated) [extracellular region] + ethanolamine [extracellular region] <=> H(+) (translocated) [cytoplasm] + ethanolamine [cytoplasm]. Genes: MA0143
- H2O transport via diffusion (H2Ot): H2O [extracellular region] <=> H2O [cytoplasm]
- F4NH (F4NH): 9 H(+) (translocated) [cytoplasm] + 5 H2 [extracellular region] + 5 Methanophenazine (oxidized) [cytoplasm] => 9 H(+) (translocated) [extracellular region] + 5 Methanophenazine (reduced) [cytoplasm]. Genes: (MA1141 and MA1148) or MA1142 or (MA1143 and MA1147) or MA1146
- Iron (II) transport via ABC system (FE2abc): ATP [cytoplasm] + Fe(2+) [extracellular region] + H2O [cytoplasm] => ADP [cytoplasm] + Fe(2+) [cytoplasm] + H(+) [cytoplasm] + phosphate [cytoplasm]. Genes: MA3477 or MA4337
- Iron (III) transport via ABC system (FE3abc): ATP [cytoplasm] + Fe(3+) [extracellular region] + H2O [cytoplasm] => ADP [cytoplasm] + Fe(3+) [cytoplasm] + H(+) [cytoplasm] + phosphate [cytoplasm]. Genes: 39 alternative complexes formed from MA0950, MA0951, MA1131, MA1132, MA1198, MA1199, MA1233, MA1234, MA1847, MA2149, MA2150, MA2776, MA3358, MA3359, MA3452, MA3453, MA3641, MA3642, MA3919, MA3921, MA4532, MA4605, MA4606, MA1128, MA1130, MA1227, MA1230, MA1231, MA1232, MA1273, MA1850, MA2772, MA2774, MA2777, MA2778, MA3933, MA4533. EC 7.2.2.7
- Iron III dicitrate transport via ABC system (FEDCabc): 2 citrate [extracellular region] + ATP [cytoplasm] + Fe(3+) [extracellular region] + H2O [cytoplasm] => 2 citrate [cytoplasm] + ADP [cytoplasm] + Fe(3+) [cytoplasm] + H(+) [cytoplasm] + phosphate [cytoplasm]. Genes: 30 alternative complexes formed from MA0950, MA4605, MA0951, MA3640, MA0952, MA1131, MA1132, MA1198, MA1199, MA1233, MA1234, MA1847, MA2148, MA2149, MA2150, MA2153, MA2156, MA2776, MA3357, MA3358, MA3359, MA3452, MA3453, MA3641, MA3642, MA3919, MA3921, MA4532, MA4606
- Folate transport via proton simport (FOLt): H(+) (translocated) [extracellular region] + folate [extracellular region] <=> H(+) (translocated) [cytoplasm] + folate [cytoplasm]
- (PROt2): H(+) (translocated) [extracellular region] + L-Proline [extracellular region] => H(+) (translocated) [cytoplasm] + L-Proline [cytoplasm]. Genes: MA0279 or MA1316
- (ALACt2r): H(+) (translocated) [extracellular region] + (S)-2-Acetolactate [extracellular region] <=> H(+) (translocated) [cytoplasm] + (S)-2-Acetolactate [cytoplasm]
- (ALAt4r): Na(+) [extracellular region] + L-Alanine [extracellular region] <=> Na(+) [cytoplasm] + L-Alanine [cytoplasm]. Genes: MA2837
- (RNF): Na(+) [cytoplasm] + Methanophenazine (oxidized) [cytoplasm] + 2 Ferredoxin (reduced) 2[4Fe-4S] [cytoplasm] => Na(+) [extracellular region] + Methanophenazine (reduced) [cytoplasm] + 2 Ferredoxin (oxidized) 2[4Fe-4S] [cytoplasm]
- (PNTOt2): H(+) (translocated) [extracellular region] + (R)-Pantothenate [extracellular region] <=> H(+) (translocated) [cytoplasm] + (R)-Pantothenate [cytoplasm]
- (GLUt2r): H(+) (translocated) [extracellular region] + L-Glutamate [extracellular region] <=> H(+) (translocated) [cytoplasm] + L-Glutamate [cytoplasm]
- (VALt2r): H(+) (translocated) [extracellular region] + L-Valine [extracellular region] <=> H(+) (translocated) [cytoplasm] + L-Valine [cytoplasm]. Genes: MA3437 and MA3438
- (LYSt3r): H(+) (translocated) [extracellular region] + L-Lysine [cytoplasm] <=> H(+) (translocated) [cytoplasm] + L-Lysine [extracellular region]. Genes: MA1855 or MA2108
- (ACTNt2r): H(+) (translocated) [extracellular region] + (R)-Acetoin [extracellular region] <=> H(+) (translocated) [cytoplasm] + (R)-Acetoin [cytoplasm]
- (ILEt2r): H(+) (translocated) [extracellular region] + L-Isoleucine [extracellular region] <=> H(+) (translocated) [cytoplasm] + L-Isoleucine [cytoplasm]. Genes: MA3437 and MA3438
- (PROabc): ATP [cytoplasm] + L-Proline [extracellular region] + H2O [cytoplasm] => ADP [cytoplasm] + H(+) [cytoplasm] + phosphate [cytoplasm] + L-Proline [cytoplasm]. Genes: MA0282 or MA0323 or MA1235 or MA2145 or MA2282 or MA3903 or MA0063 or MA1120 or MA1747 or MA2110 or (MA2146 and MA2147 and MA4321) or MA2275 or MA2478 or MA3171 or MA3582 or MA3957 or MA3960 or MA4253
- (CYSt2r): H(+) (translocated) [extracellular region] + L-Cysteine [extracellular region] <=> H(+) (translocated) [cytoplasm] + L-Cysteine [cytoplasm]
- (LEUt2r): H(+) (translocated) [extracellular region] + L-Leucine [extracellular region] <=> H(+) (translocated) [cytoplasm] + L-Leucine [cytoplasm]. Genes: MA3437 and MA3438
